Organism: Pseudogulbenkiania subflava DSM 22618. Proteins placed by automatic annotation (unreviewed entries).

Sub-pathway: xanthine from guanine
Step 1 of 1: guanine deaminase (EC 3.5.4.3). Genes: SAMN02745746_02700 (A0A1Y6BXQ5)
  guanine + H2O + H(+) = xanthine + NH4(+) [RHEA:14665]

Pathway: guanine degradation (purine metabolism) in Pseudogulbenkiania subflava DSM 22618.
